1-deoxy-D-xylulose 5-phosphate biosynthesis in Nocardioides ginsengisegetis

Class: Metabolic intermediate biosynthesis. Proteins placed by automatic annotation (unreviewed entries).

Sub-pathway: 1-deoxy-D-xylulose 5-phosphate from D-glyceraldehyde 3-phosphate and pyruvate
Step 1 of 1: 1-deoxy-D-xylulose-5-phosphate synthase (EC 2.2.1.7). Genes: dxs (FB382_002047, A0A7W3P9S5)
  D-glyceraldehyde 3-phosphate + pyruvate + H(+) = 1-deoxy-D-xylulose 5-phosphate + CO2 [RHEA:12605]
